Protein lipoylation via endogenous pathway in Suttonella ornithocola

Class: Protein modification. Proteins placed by automatic annotation (unreviewed entries).

Sub-pathway: protein N(6)-(lipoyl)lysine from octanoyl-[acyl-carrier-protein]
Step 1 of 2: lipoyl(octanoyl) transferase (EC 2.3.1.181). Genes: lipB (NCTC13337_00357, A0A380MM64)
  octanoyl-[ACP] + L-lysyl-[protein] = N(6)-octanoyl-L-lysyl-[protein] + holo-[ACP] + H(+) [RHEA:17665]
Step 2 of 2: lipoyl synthase (EC 2.8.1.8). Genes: lipA (NCTC13337_00681, A0A380MP03)
  [[Fe-S] cluster scaffold protein carrying a second [4Fe-4S](2+) cluster] + N(6)-octanoyl-L-lysyl-[protein] + 2 oxidized [2Fe-2S]-[ferredoxin] + 2 S-adenosyl-L-methionine + 4 H(+) = [[Fe-S] cluster scaffold protein] + N(6)-[(R)-dihydrolipoyl]-L-lysyl-[protein] + 4 Fe(3+) + 2 hydrogen sulfide + 2 5'-deoxyadenosine + 2 L-methionine + 2 reduced [2Fe-2S]-[ferredoxin] [RHEA:16585]
